Dbx2
Organism: Mus musculus (translated from human by orthology)
Evidence: text mining, prediction, high-throughput screens or automatic expansion of pathway diagrams; not curated as such by hand
Identifier: F8VQH7

Text-mined or predicted regulation:
1. Transcription factors without a cited paper, each regulates transcription of Dbx2: Ctcf, Egr1, Stat1 [PAZAR, DoRothEA confidence D]